Organism: Homo sapiens

Components:
1. SNAPIN (SNARE-associated protein Snapin, UniProt O95295)
2. BLOC1S1 (Biogenesis of lysosome-related organelles complex 1 subunit 1, UniProt P78537)
3. TEX35 (Testis-expressed protein 35, UniProt Q5T0J7)
4. BLOC1S3 (Biogenesis of lysosome-related organelles complex 1 subunit 3, UniProt Q6QNY0)
5. BLOC1S2 (Biogenesis of lysosome-related organelles complex 1 subunit 2, UniProt Q6QNY1)
6. BLOC1S5 (Biogenesis of lysosome-related organelles complex 1 subunit 5, UniProt Q8TDH9)
7. BCAS4 (Breast carcinoma-amplified sequence 4, UniProt Q8TDM0)
8. BORCS5 (BLOC-1-related complex subunit 5, UniProt Q969J3)
9. BORCS7 (BLOC-1-related complex subunit 7, UniProt Q96B45)
10. DTNBP1 (Dysbindin, UniProt Q96EV8)
11. BORCS8 (BLOC-1-related complex subunit 8, UniProt Q96FH0)
12. BORCS6 (BLOC-1-related complex subunit 6, UniProt Q96GS4)
13. SRCIN1 (SRC kinase signaling inhibitor 1, UniProt Q9C0H9)
14. BLOC1S4 (Biogenesis of lysosome-related organelles complex 1 subunit 4, UniProt Q9NUP1)
15. CLIP2 (CAP-Gly domain-containing linker protein 2, UniProt Q9UDT6)
16. BLOC1S6 (Biogenesis of lysosome-related organelles complex 1 subunit 6, UniProt Q9UL45)
17. ODF2L (Protein BCAP, UniProt Q9ULJ1)

hu.MAP: huMAP3_10940.1
Evidence: machine learning method evidence used in automatic assertion (ECO:0008004)

Complex: Predicted complex BCAS4-BLOC1S1-BLOC1S2-BLOC1S3 and others
Complex Portal accession: CPX-21999